L-methionine biosynthesis via salvage pathway in Microvirga subterranea

Class: Amino-acid biosynthesis. Proteins placed by automatic annotation (unreviewed entries).

Sub-pathway: S-methyl-5-thio-alpha-D-ribose 1-phosphate from S-methyl-5'-thioadenosine (phosphorylase route)
Step 1 of 1: S-methyl-5'-thioadenosine phosphorylase (EC 2.4.2.28). Genes: mtnP (DES45_104155, A0A370HQQ7)
  S-methyl-5'-thioadenosine + phosphate = 5-(methylsulfanyl)-alpha-D-ribose 1-phosphate + adenine [RHEA:11852]
